Fatty acid biosynthesis in Teichococcus coralli

Class: Lipid metabolism. Proteins placed by automatic annotation (unreviewed entries).

Member: enoyl-[acyl-carrier-protein] reductase (NADH) (EC 1.3.1.9). Genes: fabI (E0493_22175, A0A845BGD1), fabI (E0493_17755, A0A845BGM0)
  a 2,3-saturated acyl-[ACP] + NAD(+) = a (2E)-enoyl-[ACP] + NADH + H(+) [RHEA:10240]
Member: beta-ketoacyl-[acyl-carrier-protein] synthase III (EC 2.3.1.180). Genes: fabH (E0493_00375, A0A845B2B1)
  malonyl-[ACP] + acetyl-CoA + H(+) = 3-oxobutanoyl-[ACP] + CO2 + CoA [RHEA:12080]
Member: 3-oxoacyl-[acyl-carrier-protein] reductase (EC 1.1.1.100). Genes: fabG (E0493_10270, A0A845BEN9)
  a (3R)-hydroxyacyl-[ACP] + NADP(+) = a 3-oxoacyl-[ACP] + NADPH + H(+) [RHEA:17397]
Member: beta-ketoacyl-[acyl-carrier-protein] synthase I (EC 2.3.1.41); beta-ketoacyl-[acyl-carrier-protein] synthase II (EC 2.3.1.179). Genes: fabF (E0493_10260, A0A845BC61)
  a fatty acyl-[ACP] + malonyl-[ACP] + H(+) = a 3-oxoacyl-[ACP] + holo-[ACP] + CO2 [RHEA:22836]
  (9Z)-hexadecenoyl-[ACP] + malonyl-[ACP] + H(+) = 3-oxo-(11Z)-octadecenoyl-[ACP] + holo-[ACP] + CO2 [RHEA:55040]
Other members. Genes: acpP (E0493_10265, A0A845B973), accB (E0493_14440, A0A845BGT3)
